One subsystem of Gut microbiome atlas model msp_0875, a genome-scale metabolic model of unclassified Bacteroides (metagenomic species pangenome msp_0875): 9 reactions.
The model file names no subsystems; reactions are grouped by the subsystem or pathway that their identifiers have in BiGG, VMH, KEGG or MetaCyc, so a group may be only a fragment of its pathway.

reaction | equation | compartment | EC | gene rule | PMID
2-Acetolactate pyruvate-lyase (carboxylating) | 2 Pyruvate + H+ -> CO2 + ALCTT | cytosol | 2.2.1.6, 4.1.3.18 | - | -
2,3-Dihydroxy-3-methylbutanoate hydro-lyase | 2,3-Dihydroxy-isovalerate -> H2O + 3-Methyl-2-oxobutanoate | cytosol | 4.2.1.9 | - | -
ATP:pantothenate 4'-phosphotransferase | ATP + Pantetheine -> ADP + Phosphopantetheine | cytosol | 2.7.1.33, 2.7.1.34 | - | -
ATP:pantetheine-4'-phosphate adenylyltransferase | ATP + Phosphopantetheine <-> PPi + Dephospho-CoA | cytosol | 2.7.7.3 | - | -
ATP:dephospho-CoA 3'-phosphotransferase | ATP + Dephospho-CoA -> ADP + CoA | cytosol | 2.7.1.24 | - | -
ATP:pantothenate 4'-phosphotransferase | ATP + N-Pantothenoylcysteine <-> ADP + (R)-4'-Phosphopantothenoyl-L-cysteine | cytosol | 2.7.1.33 | - | -
N-[(R)-4'-Phosphopantothenoyl]-L-cysteine carboxy-lyase | H+ + (R)-4'-Phosphopantothenoyl-L-cysteine -> CO2 + Phosphopantetheine | cytosol | 4.1.1.36 | - | -
ATP:pantothenate 4'-phosphotransferase | ATP + PAN -> ADP + 4-phosphopantothenate | cytosol | 2.7.1.33 | - | -
phosphopantothenate-cysteine ligase | CTP + L-Cysteine + 4-phosphopantothenate -> PPi + CMP + (R)-4'-Phosphopantothenoyl-L-cysteine | cytosol | 6.3.2.5 | - | -

Subsystem: Pantothenate and CoA biosynthesis